Heme biosynthesis in Neptuniibacter halophilus LMG 25378

Genome GCF_030295765.1 (Gammaproteobacteria); 13 of 14 orthologous groups present.

- GlnS, Glutamyl-tRNA synthetase (COG0008; EC 6.1.1.17): QUD59_RS05545 (WP_286240107.1, 293 aa), QUD59_RS14355 (WP_286237812.1, 554 aa), QUD59_RS15330 (WP_286238044.1, 500 aa)
- HemA, Glutamyl-tRNA reductase (COG0373; EC 1.2.1.70): QUD59_RS05120 (WP_286240018.1, 423 aa)
- HemL, Glutamate-1-semialdehyde aminotransferase (COG0001; EC 5.4.3.8): QUD59_RS05500 (WP_286240095.1, 427 aa)
- HemB, Delta-aminolevulinic acid dehydratase (porphobilinogen synthase) (COG0113; EC 4.2.1.24): QUD59_RS08695 (WP_286240875.1, 336 aa)
- HemC, Porphobilinogen deaminase (COG0181; EC 2.5.1.61): QUD59_RS06920 (WP_286240429.1, 313 aa)
- HemD, Uroporphyrinogen-III synthase (COG1587; EC 4.2.1.75): QUD59_RS06925 (WP_286240431.1, 259 aa)
- HemE, Uroporphyrinogen-III decarboxylase (COG0407; EC 4.1.1.37): QUD59_RS06105 (WP_286240240.1, 354 aa)
- HemF, Coproporphyrinogen III oxidase, oxygen-dependent (COG0408; EC 1.3.3.3): QUD59_RS07900 (WP_286240671.1, 304 aa)
- HemN, Coproporphyrinogen III oxidase, SAM-dependent (COG0635; EC 1.3.98.3): QUD59_RS09375 (WP_286236650.1, 380 aa), QUD59_RS13840 (WP_286237698.1, 462 aa)
- FldA, Protoporphyrinogen IX dehydrogenase (menaquionone) (COG0716; EC 1.3.5.3): QUD59_RS00845 (WP_286238933.1, 171 aa), QUD59_RS10835 (WP_286237001.1, 173 aa), QUD59_RS12345 (WP_286237352.1, 151 aa)
- HemJ, Protoporphyrinogen oxidase HemJ (COG1981; EC 1.3.99.-): QUD59_RS06220 (WP_286240262.1, 137 aa)
- HemH, Protoheme ferro-lyase (ferrochelatase) (COG0276; EC 4.99.1.1): QUD59_RS11475 (WP_286237141.1, 336 aa)
- CysG2, Siroheme synthase (precorrin-2 oxidase/ferrochelatase domain) (COG1648; EC 1.3.1.76): QUD59_RS03435 (WP_286239611.1, 474 aa)
Not found in this genome: HemY (COG1232)
